# Virion - Bacteriophage lambda - Erwinia pyri
KEGG pathway epi03258
Organism: Erwinia pyri (Prokaryotes > Bacteria > Enterobacteria > Erwinia)
The steps and any description are KEGG's general ones. This genome's genes are matched to them by orthology.
Class: Genetic Information Processing > Information processing in viruses

[Genes]
* Q3V30_12780: phage tail protein [K26973]
* Q3V30_12775: phage minor tail protein L [K26974]
